# Protein biosynthesis > translation initiation > eIF2A-eIF5B initiator tRNA carrier complex

Organism: Dioscorea dumetorum
Source: MapMan bin assignment (PLAZA 5.0)

Protein biosynthesis > translation initiation > eIF2A-eIF5B initiator tRNA carrier complex > component eIF2A (3):
DDU145G0035, DDU556G1210, DDU147G0006

Protein biosynthesis > translation initiation > eIF2A-eIF5B initiator tRNA carrier complex > Met-tRNA positioning component eIF5B (1):
- DDU314G0323

Identifier: 17.4.3
Parent bin: Protein biosynthesis > translation initiation
Child terms with annotated genes: Protein biosynthesis > translation initiation > eIF2A-eIF5B initiator tRNA carrier complex > component eIF2A (3); Protein biosynthesis > translation initiation > eIF2A-eIF5B initiator tRNA carrier complex > Met-tRNA positioning component eIF5B (1)
